A KEGG organism pathway
Organism: Herpailurus yagouaroundi (jaguarundi) (Eukaryotes > Animals > Mammals > Carnivora)
The steps and any description are KEGG's general ones. This genome's genes are matched to them by orthology.

## Reactions
  Morphine (BAN) => Morphine-3-glucuronide. Morphine + UDP-glucuronate <=> Morphine-3-glucuronide + UDP (R08262, EC 2.4.1.17). Catalysed by glucuronosyltransferase: 121014397, UGT2A1 (121034784), 121034806.
  Morphine (BAN) => Morphine-6-glucuronide. Morphine + UDP-glucuronate <=> Morphine-6-glucuronide + UDP (R08263, EC 2.4.1.17). Catalysed by glucuronosyltransferase: 121014397, UGT2A1, 121034806.
  Codeine (USP) => Codeine-6-glucuronide. UDP-glucuronate + Codeine <=> UDP + Codeine-6-glucuronide (R08261, EC 2.4.1.17). Catalysed by glucuronosyltransferase: 121014397, UGT2A1, 121034806.
  Tamoxifen (INN) => Tamoxifen N-oxide. Tamoxifen + Oxygen + NADPH + H+ <=> Tamoxifen N-oxide + NADP+ + H2O (R08266, EC 1.14.13.8). Catalysed by dimethylaniline monooxygenase (N-oxide forming) / hypotaurine monooxygenase: FMO4 (121015043), FMO1 (121015044), FMO2 (121015045), 121015046, FMO3 (121015047), 121020884, FMO5 (121021820).
  Aldophosphamide => 4-Glutathionyl cyclophosphamide. Aldophosphamide + Glutathione <=> 4-Glutathionyl cyclophosphamide + H2O (R08280, EC 2.5.1.18). Catalysed by glutathione S-transferase: GSTT2B (121010113), 121010163, 121010164, 121010165, GSTM4 (121017928), MGST3 (121020936), GSTM3 (121027638), MGST2 (121029481), 121029583, GSTA4 (121029585), 121029586, 121029587, GSTO1 (121037198), GSTO2 (121037199), MGST1 (121038866); prostaglandin-H2 D-isomerase / glutathione transferase: HPGDS (121032347); glutathione S-transferase kappa 1: GSTK1 (121028182); glutathione S-transferase P: 121023699, GSTP1 (121023737).
  Aldophosphamide => Alcophosphamide. Aldophosphamide + NADH + H+ <=> Alcophosphamide + NAD+ (R08281, EC 1.1.1.1). Catalysed by S-(hydroxymethyl)glutathione dehydrogenase / alcohol dehydrogenase: ADH5 (121032089); alcohol dehydrogenase 1/7: 121032076; alcohol dehydrogenase 4: ADH4 (121032086).
  Aldophosphamide => Carboxyphosphamide. Aldophosphamide + NAD+ + H2O <=> Carboxyphosphamide + NADH + H+ (R08282, EC 1.2.1.5). Catalysed by aldehyde dehydrogenase (NAD(P)+): ALDH3A1 (121015835), 121023773, ALDH3B1 (121023906).
  Aldophosphamide => Carboxyphosphamide. Aldophosphamide + NADP+ + H2O <=> Carboxyphosphamide + NADPH + H+ (R08283, EC 1.2.1.5). Catalysed by aldehyde dehydrogenase (NAD(P)+): ALDH3A1, 121023773, ALDH3B1.
  Lidocaine (JP19/USP/INN) => Monoethylglycinexylidide. Lidocaine <=> Monoethylglycinexylidide (R08293, EC 1.14.14.1). Catalysed by cytochrome P450 family 1 subfamily A2: 121041994.
  Lidocaine (JP19/USP/INN) => 3-Hydroxylidocaine. Lidocaine + NADPH + Oxygen + H+ <=> 3-Hydroxylidocaine + NADP+ + H2O (R08294, EC 1.14.14.1). Catalysed by cytochrome P450 family 1 subfamily A2: 121041994.
  Felbamate (USPINN) => p-Hydroxyfelbamate. Felbamate + NADPH + H+ + Oxygen <=> p-Hydroxyfelbamate + NADP+ + H2O (R08303, EC 1.14.14.-). Catalysed by cytochrome P450 family 2 subfamily E1: CYP2E1 (121037436).
  Felbamate (USPINN) => 2-Hydroxyfelbamate. Felbamate + NADPH + H+ + Oxygen <=> 2-Hydroxyfelbamate + NADP+ + H2O (R08304, EC 1.14.14.-). Catalysed by cytochrome P450 family 2 subfamily E1: CYP2E1.
  2-Phenyl-1,3-propanediol monocarbamate => 3-Carbamoyl-2-phenylpropionaldehyde. 2-Phenyl-1,3-propanediol monocarbamate + NAD+ <=> 3-Carbamoyl-2-phenylpropionaldehyde + NADH + H+ (R08306, EC 1.1.1.1). Catalysed by S-(hydroxymethyl)glutathione dehydrogenase / alcohol dehydrogenase: ADH5; alcohol dehydrogenase 1/7: 121032076; alcohol dehydrogenase 4: ADH4.
  3-Carbamoyl-2-phenylpropionaldehyde => 3-Carbamoyl-2-phenylpropionic acid. 3-Carbamoyl-2-phenylpropionaldehyde + NAD+ + H2O <=> 3-Carbamoyl-2-phenylpropionic acid + NADH + H+ (R08307, EC 1.2.1.5). Catalysed by aldehyde dehydrogenase (NAD(P)+): ALDH3A1, 121023773, ALDH3B1.
  4-Hydroxy-5-phenyltetrahydro-1,3-oxazin-2-one => 5-Phenyl-1,3-oxazinane-2,4-dione. 4-Hydroxy-5-phenyltetrahydro-1,3-oxazin-2-one + NAD+ <=> 5-Phenyl-1,3-oxazinane-2,4-dione + NADH + H+ (R08310, EC 1.1.1.1). Catalysed by S-(hydroxymethyl)glutathione dehydrogenase / alcohol dehydrogenase: ADH5; alcohol dehydrogenase 1/7: 121032076; alcohol dehydrogenase 4: ADH4.
  Didemethylcitalopram => Citalopram aldehyde. Didemethylcitalopram + H2O + Oxygen <=> Citalopram aldehyde + Ammonia + Hydrogen peroxide (R08348, EC 1.4.3.4). Catalysed by monoamine oxidase: MAOB (121026111), MAOA (121026118).
  Citalopram aldehyde => Citalopram propionic acid. Citalopram aldehyde + H2O + Oxygen <=> Citalopram propionic acid + Hydrogen peroxide (R08349, EC 1.2.3.1). Catalysed by aldehyde oxidase: 121030893.
  Demethylcitalopram => Citalopram aldehyde. Demethylcitalopram + Oxygen + H2O <=> Citalopram aldehyde + Methylamine + Hydrogen peroxide (R08347, EC 1.4.3.4). Catalysed by monoamine oxidase: MAOB, MAOA.
  Citalopram (USP/INN) => Citalopram aldehyde. Citalopram + Oxygen + H2O <=> Citalopram aldehyde + Dimethylamine + Hydrogen peroxide (R08346, EC 1.4.3.4). Catalysed by monoamine oxidase: MAOB, MAOA.

Name of this pathway: Drug metabolism - cytochrome P450 - Herpailurus yagouaroundi (jaguarundi)
KEGG pathway pyu00982
Class: Metabolism > Xenobiotics biodegradation and metabolism
